N-acetylneuraminate degradation in Aythya fuligula

Class: Amino-sugar metabolism. Proteins placed by automatic annotation (unreviewed entries).

Sub-pathway: D-fructose 6-phosphate from N-acetylneuraminate
Step 4 of 5: N-acetylglucosamine-6-phosphate deacetylase (EC 3.5.1.25). Genes: AMDHD2 (A0A6J3DQN6)
  N-acetyl-D-glucosamine 6-phosphate + H2O = D-glucosamine 6-phosphate + acetate [RHEA:22936]
